Vradi05g18650 targets
Vigna radiata, PlantRegMap

Method: promoter motif matches that lie in conserved elements or pass the FunTFBS conservation filter

Targets with a functional binding site (FunTFBS) (20):
Vradi0007s00560 Vradi02g00540 Vradi01g00290 Vradi08g10920 Vradi03g01300 Vradi09g07010 Vradi09g08870 Vradi07g19540 Vradi01g08970 Vradi07g07320 Vradi11g11640 Vradi0198s00130 Vradi10g03390 Vradi03g05200 Vradi11g02290 Vradi07g06600 Vradi10g01460 Vradi01g01170 Vradi03g04080 Vradi08g22360

Targets with a motif in a conserved element (66):
Vradi0146s00260, Vradi0100s00070, Vradi01g01050, Vradi0184s00330, Vradi0023s00900, Vradi0332s00030, Vradi11g03220, Vradi08g13220, Vradi0207s00060, Vradi07g12720, Vradi05g13700, Vradi09g09790, Vradi11g05830, Vradi07g26070, Vradi0183s00290, Vradi07g04450, Vradi05g19290, Vradi02g01110, Vradi07g13140, Vradi06g05440, Vradi02g03000, Vradi02g03340, Vradi10g11500, Vradi07g13720, Vradi10g08030,
Vradi04g02020, Vradi0154s00430, Vradi07g10270, Vradi05g18060, Vradi0153s00270, Vradi02g01230, Vradi08g02910, Vradi02g03850, Vradi03g01800, Vradi04g04060, Vradi01g07790, Vradi05g20400, Vradi01g11180, Vradi03g04980, Vradi07g28550, Vradi07g16840, Vradi08g21080, Vradi05g20910, Vradi05g03040, Vradi07g02510, Vradi04g09890, Vradi02g03640, Vradi06g11290, Vradi06g14390, Vradi11g00980,
Vradi10g08940, Vradi04g02180, Vradi09g00020, Vradi08g16500, Vradi11g05680, Vradi0179s00390, Vradi02g02810, Vradi05g21260, Vradi05g06820, Vradi05g20810, Vradi06g04080, Vradi02g00910, Vradi06g04130, Vradi07g04790, Vradi05g04800, Vradi11g02760
